Carbapenem biosynthesis - Beta proteobacterium CB
KEGG pathway bprc00332
Organism: Beta proteobacterium CB (Prokaryotes > Bacteria > Betaproteobacteria > unclassified Betaproteobacteria)
Projected from a reference pathway through KEGG orthologs, so not all of it need apply to this organism.
Only part of this genome's gene assignments is listed here.
Class: Metabolism > Biosynthesis of other secondary metabolites

## Reactions
* L-Glutamate => L-Glutamyl 5-phosphate. ATP + L-Glutamate <=> ADP + L-Glutamyl 5-phosphate (R00239, EC 2.7.2.11). Catalysed by glutamate 5-kinase: D521_0199.
* L-Glutamyl 5-phosphate => L-Glutamate 5-semialdehyde. L-Glutamate 5-semialdehyde + Orthophosphate + NADP+ <=> L-Glutamyl 5-phosphate + NADPH + H+ (R03313, EC 1.2.1.41). Catalysed by glutamate-5-semialdehyde dehydrogenase: proA (D521_0238).
